# Styrene degradation - Dermacoccus abyssi
KEGG pathway day00643
Organism: Dermacoccus abyssi (Prokaryotes > Bacteria > Actinomycetota > Dermacoccus)
The steps and any description are KEGG's general ones. This genome's genes are matched to them by orthology.
Class: Metabolism > Xenobiotics biodegradation and metabolism

## Reactions
  Acrylamide => Acrylic acid. Acrylic acid + Ammonia <=> Acrylamide + H2O (R05551, EC 3.5.1.4). Catalysed by amidase: FV141_00475.
  2-Phenylacetamide => Phenylacetic acid. 2-Phenylacetamide + H2O <=> Phenylacetic acid + Ammonia (R02540, EC 3.5.1.4). Catalysed by amidase: FV141_00475.
